Protein export - Aeropyrum camini
KEGG pathway acj03060
Organism: Aeropyrum camini (Prokaryotes > Archaea > Thermoproteota > Aeropyrum)
The steps and any description are KEGG's general ones. This genome's genes are matched to them by orthology.
Only part of this genome's gene assignments is listed here.
Class: Genetic Information Processing > Folding, sorting and degradation

The protein export is the active transport of proteins from the cytoplasm to the exterior of the cell, or to the periplasmic compartment in Gram-negative bacteria. The sec dependent pathway is the general protein export system that transports newly synthesized proteins into or across the cell membrane. The translocation channel is formed from a conserved trimeric membrane protein complex, called the Sec61/SecY complex. The twin-arginine translocation (Tat) pathway is another protein transport system that transports folded proteins in bacteria, archaea, and chloroplasts. Many Tat systems comprise three functionally different membrane proteins, TatA, TatB, and TatC, but TatA and TatE seem to have overlapping functions, with TatA having by far the more important role.

Genes:
* ACAM_1359: arsenite/tail-anchored protein-transporting ATPase [K01551; EC 7.3.2.7, 7.3.-.-]
* secY (ACAM_0649): preprotein translocase subunit SecY [K03076]
* ACAM_0541: signal recognition particle subunit SRP19 [K03105]
* ACAM_1090: signal recognition particle subunit SRP54 [K03106; EC 3.6.5.4]
* ACAM_0698: fused signal recognition particle receptor [K03110]
* ACAM_1347: sec-independent protein translocase protein TatC [K03118]
* secE (ACAM_1366): protein transport protein SEC61 subunit gamma and related proteins [K07342]
